GDP-mannose metabolism

Organism: Oryza punctata
Source: Plant Reactome R-OPU-1119628

Inferred computationally, by protein orthology, from the curated rice pathway; names of forms and residue numbers follow that pathway's proteins.

Part of: Carbohydrate metabolism

Steps in order:

Step 1. Mannokinase
Inputs: Man + ATP
Outputs: Man6P + ADP
Compartment: cytosol
Catalysed by: Mannokinase, mannokinase activity (EC 2.7.1.7)
Where:
  Man = D-mannopyranose
  Man6P = D-mannopyranose 6-phosphate(2-)
  Mannokinase = any of OPUNC01G42480, OPUNC05G12470
Followed by: step 3, step 2
Leads on, in another pathway, to: mannose-6-phosphate->fructose-6-phosphate (in Mannose degradation)

Step 2. Conversion of F6P to M6P
Inputs: Fru(6)P
Outputs: Man6P
Compartment: cytosol
Catalysed by: mannose-6-phosphate isomerase, mannose-6-phosphate isomerase activity (EC 5.3.1.8)
Where:
  Fru(6)P = beta-D-fructofuranose 6-phosphate(2-)
  mannose-6-phosphate isomerase = any of OPUNC01G01570, OPUNC11G15770
Follows, from another pathway: Conversion of G6P to F6P (in Ascorbate biosynthesis)
Followed by: step 3

Step 3. Conversion of M6P to M1P
Inputs: Man6P
Outputs: alpha-D-mannose 1-phosphate
Compartment: cytosol
Catalysed by: OPUNC04G27560, phosphomannomutase activity (EC 5.4.2.8)
Leads on, in another pathway, to: Conversion of M1P to GDP-mannose (in Ascorbate biosynthesis)

Participating genes (5): OPUNC01G01570, OPUNC01G42480, OPUNC04G27560, OPUNC05G12470, OPUNC11G15770